Organism: Punica granatum
Source: MapMan bin assignment (PLAZA 5.0)

Genes assigned to this bin (2):
- PGR044G0087
- PGR044G0537

MapMan bin: RNA biosynthesis > transcriptional regulation > transcription factor (HUA2)
Identifier: 15.5.47
Parent bin: RNA biosynthesis > transcriptional regulation
